A KEGG organism pathway
Organism: Methylocystis bryophila (Prokaryotes > Bacteria > Alphaproteobacteria > Methylocystis)
The steps and any description are KEGG's general ones. This genome's genes are matched to them by orthology.

[Reaction sequence 1]
Step 1: D-Glucose 1-phosphate => dTDP-glucose. dTTP + D-Glucose 1-phosphate <=> Diphosphate + dTDP-glucose (R02328, EC 2.7.7.24). Catalysed by glucose-1-phosphate thymidylyltransferase: B1812_11920.
Step 2: dTDP-glucose => dTDP-4-oxo-6-deoxy-D-glucose. dTDP-glucose <=> dTDP-4-oxo-6-deoxy-D-glucose + H2O (R06513, EC 4.2.1.46). Catalysed by dTDP-glucose 4,6-dehydratase: B1812_11905, B1812_21430.
Step 3: dTDP-4-oxo-6-deoxy-D-glucose <=> dTDP-4-dehydro-beta-L-rhamnose (R06514, EC 5.1.3.13). Catalysed by dTDP-4-dehydrorhamnose 3,5-epimerase: B1812_08390, B1812_11910.
Step 4: dTDP-4-dehydro-beta-L-rhamnose => dTDP-L-rhamnose. dTDP-L-rhamnose + NADP+ <=> dTDP-4-dehydro-beta-L-rhamnose + NADPH + H+ (R02777, EC 1.1.1.133). Catalysed by dTDP-4-dehydrorhamnose reductase: B1812_11915.

[Further reactions]
* D-Glucose 1-phosphate <=> D-Glucose 6-phosphate (R08639, EC 5.4.2.2). Catalysed by phosphomannomutase / phosphoglucomutase: B1812_02305.
* 1D-myo-Inositol 3-phosphate => myo-Inositol. 1D-myo-Inositol 3-phosphate + H2O <=> myo-Inositol + Orthophosphate (R01187, EC 3.1.3.25). Catalysed by myo-inositol-1(or 4)-monophosphatase: B1812_07130, B1812_14030.
* D-Glucose => D-Glucose 6-phosphate. ATP + D-Glucose <=> ADP + D-Glucose 6-phosphate (R00299, EC 2.7.1.2). Catalysed by glucokinase: B1812_15765.

This pathway is Streptomycin biosynthesis - Methylocystis bryophila.
KEGG pathway mbry00521
Class: Metabolism > Biosynthesis of other secondary metabolites

[Modules complete in this genome]
* dTDP-L-Rha biosynthesis, Glc-1P => dTDP-L-Rha (M00793)
